Gut microbiome atlas model msp_0439: Folate biosynthesis
Organism: unclassified Alistipes (metagenomic species pangenome msp_0439)
10 reactions.
The model file names no subsystems; reactions are grouped by the subsystem or pathway that their identifiers have in BiGG, VMH, KEGG or MetaCyc, so a group may be only a fragment of its pathway.

1. chorismate:L-glutamine aminotransferase, EC 2.6.1.85
   L-Glutamine + Chorismate → L-Glutamate + ADC  (cytosol)

2. Tetrahydrofolate:L-glutamate gamma-ligase (ADP-forming), EC 6.3.2.17
   ATP + L-Glutamate + Tetrahydrofolate → ADP + Phosphate + H+ + THF-L-glutamate  (cytosol)

3. 7,8-dihydropteroate:L-glutamate ligase (ADP-forming), EC 6.3.2.12, 6.3.2.17
   ATP + L-Glutamate + Dihydropteroate → ADP + Phosphate + H+ + Dihydrofolate  (cytosol)

4. 4-amino-4-deoxychorismate pyruvate-lyase, EC 4.1.3.38
   ADC → Pyruvate + H+ + ABEE  (cytosol)

5. 2-Amino-4-hydroxy-6-hydroxymethyl-7,8-dihydropteridine:4-, EC 2.5.1.15
   ABEE + 6-hydroxymethyl dihydropterin → H2O + Dihydropteroate  (cytosol)

6. 2-Amino-4-hydroxy-6-hydroxymethyl-7,8-dihydropteridine-, EC 2.5.1.15
   ABEE + 2-Amino-4-hydroxy-6-hydroxymethyl-7-8-dihydropteridinediphosphate → PPi + Dihydropteroate  (cytosol)

7. NADH:6,7-dihydropteridine oxidoreductase, EC 1.5.1.34
   NADH + H+ + Dihydrobiopterin → NAD + Tetrahydrobiopterin  (cytosol)

8. NADPH:6,7-dihydropteridine oxidoreductase, EC 1.5.1.34
   NADPH + H+ + Dihydrobiopterin → NADP + Tetrahydrobiopterin  (cytosol)

9. ATP:2-amino-4-hydroxy-6-hydroxymethyl-7,8-dihydropteridine, EC 2.7.6.3
   ATP + 6-hydroxymethyl dihydropterin → AMP + 2-Amino-4-hydroxy-6-hydroxymethyl-7-8-dihydropteridinediphosphate  (cytosol)

10. 2-Amino-4-hydroxy-6-(erythro-1,2,3-trihydroxypropyl), EC 4.2.3.12
   7,8-Dihydroneopterin 3'-triphosphate ⇌ H+ + Triphosphate + 6-Pyruvoyltetrahydropterin  (cytosol)